Lipid metabolism > glycerolipid biosynthesis > phosphatidylethanolamine > mitochondrial phosphatidylserine decarboxylation pathway > phosphatidylserine-transfer-dependent route > UPS2-Mdm35 phospholipid transfer complex > component UPS2
Amborella trichopoda, MapMan bin assignment (PLAZA 5.0)

Identifier: 5.2.4.3.1.1.1
Parent bin: Lipid metabolism > glycerolipid biosynthesis > phosphatidylethanolamine > mitochondrial phosphatidylserine decarboxylation pathway > phosphatidylserine-transfer-dependent route > UPS2-Mdm35 phospholipid transfer complex

Genes assigned to this bin (1):
- ATR0605G298
